Organism: Eucalyptus grandis
Source: EgrandisCyc enzyme list, placed on PMN pathways by enzyme name (computationally predicted pathway/genome database)

Steps:
1. ammonium + L-glutamate + ATP => H+ + L-glutamine + ADP + phosphate (EC 6.3.1.2)
   enzyme: glutamine synthetase, encoded by Eucgr.G02570, Eucgr.L02302, Eucgr.A01617, Eucgr.F02872, Eucgr.B02974, Eucgr.B01163, Eucgr.J01610, Eucgr.J01611, Eucgr.J01607, Eucgr.J01606, Eucgr.L02175, Eucgr.K02283
2. 2 ATP + L-glutamine + hydrogen carbonate + H2O => L-glutamate + carbamoyl phosphate + 2 ADP + phosphate + 2 H+ (EC 6.3.5.5)
   enzyme: carbamoyl phosphate synthetase, encoded by Eucgr.F04457, Eucgr.I00242
3. L-ornithine + carbamoyl phosphate <=> H+ + L-citrulline + phosphate (EC 2.1.3.3)
   enzyme: ornithine carbamoyltransferase, encoded by Eucgr.F01880
   follows step 8
4. L-citrulline [in] => L-citrulline [out]
   enzyme: arginine/citrulline exchanger, encoded by Eucgr.F03022, Eucgr.J02981
5. L-citrulline [in] => L-citrulline [out]
   no enzyme is linked to this step in the database
6. H+ + L-citrulline + phosphate => L-ornithine + carbamoyl phosphate (EC 2.1.3.3)
   no enzyme is linked to this step in the database
7. L-ornithine [in] => L-ornithine [out]
   no enzyme is linked to this step in the database
8. L-ornithine [in] => L-ornithine [out]
   enzyme: ornithine/ornithine exchanger, encoded by Eucgr.F03022, Eucgr.J02981
9. carbamoyl phosphate + ADP + H2O + H+ <=> ammonium + hydrogen carbonate + ATP (EC 2.7.2.2)
   enzyme: carbamate kinase, encoded by Eucgr.F04457, Eucgr.I00242
   follows step 6

Genes (17): Eucgr.G02570, Eucgr.L02302, Eucgr.A01617, Eucgr.F02872, Eucgr.B02974, Eucgr.B01163, Eucgr.J01610, Eucgr.J01611, Eucgr.J01607, Eucgr.J01606, Eucgr.L02175, Eucgr.K02283, Eucgr.F04457, Eucgr.I00242, Eucgr.F01880, Eucgr.F03022, Eucgr.J02981

This is the pathway ornithine-citrulline shuttle

Identifier: PWY-7060
Pathway class: Photosynthesis
Linked pathways: CO2 -> Calvin-Benson-Bassham cycle

Summary (from the reference record of this pathway):
In plants photorespiratory glycine oxidation in leaf mitochondria yields ammonia in large amounts. The excessive amount of cytotoxic ammonia inside mitochondria is refixed into glutamate in the chloroplasts [PMID 19555410] since the critical enzyme glutamate synthase (GOGAT) is exclusively located in the chloroplasts. However our knowledge about how ammonia is shuffled from mitochondria into chloroplasts is incomplete. The original thoughts are that ammonia itself is either actively or passively transported into chloroplasts and it is in the chloroplasts where ammonia is refixed. Two other proposals emerged since the discovery of a mitochondrial localized glutamine synthase which suggested that ammonia is refixed into glutamine within mitochondria [PMID 15273293] and transported, in the form of either glutamine [PMID 16143558] or citrulline [PMID 15273293, 8278506] into chloroplasts thereafter. In the form of citrulline, the ornithine-citrulline shuttle not only transfers ammonia from mitochondria to chloroplasts, it also simultaneously transfers one molecule of CO2 that is released from photorespiration back into chloroplasts for refixation. However, this proposed dual-functional shuttle comes with an energy cost. Comparing to the conventional proposal of direct ammonia transfer, it would consume two additional molecules of ATP. On the other hand, the glutamine-glutamate shuttle although only transfers ammonia would not cost any additional energy [PMID 16143558]. Up to date, there is not enough evidence to distinguish which one(s) of the three scenarios operate in vivo.
